Organism: Luteimonas yindakuii. Proteins placed by automatic annotation (unreviewed entries).

Member: glycerol-3-phosphate dehydrogenase [NAD(P)(+)] (EC 1.1.1.94); glycerol-3-phosphate dehydrogenase (NAD(+)) (EC 1.1.1.8). Genes: gpsA (E4582_13390, A0A4Z1RHQ3)
  sn-glycerol 3-phosphate + NAD(+) = dihydroxyacetone phosphate + NADH + H(+) [RHEA:11092]
  sn-glycerol 3-phosphate + NADP(+) = dihydroxyacetone phosphate + NADPH + H(+) [RHEA:11096]

Pathway: glycerophospholipid metabolism (membrane lipid metabolism) in Luteimonas yindakuii.
